Heme biosynthesis in Pengzhenrongella sicca LRZ-2

Genome GCF_017569225.1 (Actinomycetota); 11 of 14 orthologous groups present.

- GlnS, Glutamyl-tRNA synthetase (COG0008; EC 6.1.1.17): J4E96_RS15185 (WP_227425784.1, 492 aa)
- HemA, Glutamyl-tRNA reductase (COG0373; EC 1.2.1.70): J4E96_RS19820 (WP_227423737.1, 418 aa)
- HemL, Glutamate-1-semialdehyde aminotransferase (COG0001; EC 5.4.3.8): J4E96_RS03800 (WP_227424461.1, 435 aa), J4E96_RS19850 (WP_264466176.1, 459 aa)
- HemB, Delta-aminolevulinic acid dehydratase (porphobilinogen synthase) (COG0113; EC 4.2.1.24): J4E96_RS19845 (WP_227423742.1, 342 aa)
- HemC, Porphobilinogen deaminase (COG0181; EC 2.5.1.61): J4E96_RS19835 (WP_227423740.1, 334 aa)
- HemD, Uroporphyrinogen-III synthase (COG1587; EC 4.2.1.75): J4E96_RS12800 (WP_227425753.1, 370 aa), J4E96_RS19840 (WP_227423741.1, 294 aa)
- HemE, Uroporphyrinogen-III decarboxylase (COG0407; EC 4.1.1.37): J4E96_RS19825 (WP_227423738.1, 356 aa)
- HemN, Coproporphyrinogen III oxidase, SAM-dependent (COG0635; EC 1.3.98.3): J4E96_RS14095 (WP_227422723.1, 418 aa)
- HemY, Protoporphyrinogen IX oxidase (COG1232; EC 1.3.3.4): J4E96_RS19830 (WP_227423739.1, 483 aa)
- HemH, Protoheme ferro-lyase (ferrochelatase) (COG0276; EC 4.99.1.1): J4E96_RS04135 (WP_227425660.1, 398 aa)
- CysG2, Siroheme synthase (precorrin-2 oxidase/ferrochelatase domain) (COG1648; EC 1.3.1.76): J4E96_RS02660 (WP_227424254.1, 467 aa), J4E96_RS12795 (WP_227422484.1, 408 aa)
Not found in this genome: HemF (COG0408), FldA (COG0716), HemJ (COG1981)
